Mismatch repair - Haemophilus haemolyticus
KEGG pathway hhz03430
Organism: Haemophilus haemolyticus (Prokaryotes > Bacteria > other Gammaproteobacteria > Haemophilus)
Projected from a reference pathway through KEGG orthologs, so not all of it need apply to this organism.
Class: Genetic Information Processing > Replication and repair

Genes:
* mutS (NCTC10839_00472): DNA mismatch repair protein mutS [K03555]
* mutL (NCTC10839_01024): DNA mismatch repair protein mutL [K03572]
* mutH (NCTC10839_00067): Methyl-directed mismatch repair protein [K03573]
* uvrD (NCTC10839_01138): DNA helicase II [K03657; EC 5.6.2.4]
* sbcB (NCTC10839_01508): Exodeoxyribonuclease I [K01141; EC 3.1.11.1]
* xseA (NCTC10839_00080): Exodeoxyribonuclease 7 large subunit [K03601; EC 3.1.11.6]
* xseB (NCTC10839_01359): Exodeoxyribonuclease 7 small subunit [K03602; EC 3.1.11.6]
* recJ (NCTC10839_01720): Single-stranded-DNA-specific exonuclease recJ [K07462; EC 3.1.-.-]
* ssb (NCTC10839_00753): Helix-destabilizing protein [K03111]
* dnaE (NCTC10839_00367): DNA polymerase III subunit alpha [K02337; EC 2.7.7.7]
* dnaN (NCTC10839_00002): DNA polymerase III subunit beta [K02338; EC 2.7.7.7]
* dnaX (NCTC10839_01706): DNA polymerase III subunit tau [K02343; EC 2.7.7.7]
* holA (NCTC10839_00865): DNA polymerase III subunit delta [K02340; EC 2.7.7.7]
* holB (NCTC10839_00340): DNA polymerase III subunit delta' [K02341; EC 2.7.7.7]
* dnaQ (NCTC10839_00971): DNA polymerase III subunit epsilon [K02342; EC 2.7.7.7]
* holC (NCTC10839_01592): DNA polymerase III subunit chi [K02339; EC 2.7.7.7]
* holD (NCTC10839_01073): DNA polymerase III subunit psi [K02344; EC 2.7.7.7]
* ligA_1 (NCTC10839_00821): DNA ligase [K01972; EC 6.5.1.2]
* dam (NCTC10839_00809): DNA adenine methylase [K06223; EC 2.1.1.72]
